Photosystem I in Oxynema aestuarii AP17

Genome GCF_012295525.1 (Cyanobacteriota); 15 of 17 orthologous groups present.

- PsaA, Photosystem I reaction center subunit A1, PsaA (COG5701): HCG48_RS11875 (WP_168569344.1, 756 aa)
- PsaB, Photosystem I reaction center subunit A2, PsaB (COG5702): HCG48_RS02825 (WP_168567803.1, 742 aa)
- PsaD, Photosystem I reaction center subunit II, PsaD (COG5704): HCG48_RS24545 (WP_168571526.1, 142 aa)
- PsaE, Photosystem I reaction center subunit IV, PsaE (COG5705): HCG48_RS15550 (WP_168569972.1, 75 aa)
- PsaF, Photosystem I reaction center subunit III, PsaF (COG5706): HCG48_RS21970 (WP_168571084.1, 160 aa)
- PsaI, Photosystem I reaction center subunit VIII, PsaI (COG5707): HCG48_RS02835 (WP_168567805.1, 38 aa)
- PsaJ, Photosystem I reaction center subunit IX, PsaJ (COG5708): HCG48_RS21975 (WP_168571085.1, 43 aa)
- PsaK, Photosystem I reaction center subunit X, PsaK (COG5709): HCG48_RS15900 (WP_168570033.1, 88 aa)
- PsaL, Photosystem I reaction center subunit XI, PsaL (COG5710): HCG48_RS02840 (WP_168567806.1, 161 aa)
- PsaM, Photosystem I reaction center subunit XII, PsaM (COG5711): HCG48_RS10235 (WP_168569074.1, 31 aa)
- Ycf4, Photosystem I assembly protein Ycf4 (COG5712): HCG48_RS17155 (WP_168570238.1, 188 aa)
- Ycf3, Photosystem I assembly protein Ycf3, contains TPR repeats (COG5713): HCG48_RS01035 (WP_168567502.1, 1154 aa), HCG48_RS06520 (WP_168568426.1, 1273 aa), HCG48_RS13160 (WP_168569563.1, 170 aa), HCG48_RS13485 (WP_168569619.1, 635 aa), HCG48_RS13795 (WP_168569673.1, 173 aa), HCG48_RS16120 (WP_168570065.1, 586 aa), HCG48_RS24625 (WP_168571539.1, 258 aa), HCG48_RS25355 (WP_210437148.1, 923 aa)
- Ycf37, Photosystem I assembly protein Ycf37, contains TPR repeats (COG5714): HCG48_RS08390 (WP_246259975.1, 1034 aa), HCG48_RS10690 (WP_210437215.1, 466 aa), HCG48_RS14285 (WP_168569762.1, 1259 aa), HCG48_RS18440 (WP_168570458.1, 773 aa), HCG48_RS20415 (WP_168570811.1, 178 aa)
- Ycf33, Photosystem I auxiliary component Ycf33, involved in cyclic electron transport (COG5715): HCG48_RS10085 (WP_168569048.1, 69 aa)
- LHCA5, Photosystem I light harvesting complex protein, LHCA5/LHCA6/HLI5/Ycf17 family (COG5743): HCG48_RS04855 (WP_168568145.1, 66 aa), HCG48_RS10885 (WP_168569186.1, 47 aa), HCG48_RS10890 (WP_168569187.1, 47 aa), HCG48_RS16240 (WP_168570087.1, 387 aa), HCG48_RS19555 (WP_168570661.1, 50 aa), HCG48_RS21150 (WP_168570941.1, 68 aa), HCG48_RS25240 (WP_168571638.1, 56 aa)
Not found in this genome: PsaC (COG5703), PsaX (COG5745)
